Quinolate metabolism in Turnix velox

Class: Secondary metabolite metabolism. Proteins placed by automatic annotation (unreviewed entries).

Member: aminocarboxymuconate-semialdehyde decarboxylase (EC 4.1.1.45). Genes: Acmsd (TURVEL_R08496, A0A7L3LHQ3)
  (2Z,4Z)-2-amino-3-carboxymuconate 6-semialdehyde + H(+) = 2-aminomuconate 6-semialdehyde + CO2 [RHEA:16557]
